MapMan bin: RNA processing > RNA surveillance > mRNA deadenylation-dependent decay > mRNA deadenylation > CCR4-NOT complex > scaffold component NOT1
Species: Oryza sativa ssp. indica
Database: MapMan bin assignment (PLAZA 5.0)
Identifier: 16.4.2.1.2.3
Parent bin: RNA processing > RNA surveillance > mRNA deadenylation-dependent decay > mRNA deadenylation > CCR4-NOT complex

Genes assigned to this bin (2):
- OsR498G1019175400.01
- OsR498G0305071500.01
